Organism: Punica granatum
Source: MapMan bin assignment (PLAZA 5.0)

Transcription factor (1):
PGR083G2144

Transcription factor (2):
PGR031G0960, PGR042G0947

MapMan bin: External stimuli response > temperature > cold response > ICE-CBF cold acclimation transcriptional cascade
Identifier: 26.4.3.4
Parent bin: External stimuli response > temperature > cold response
Child terms with annotated genes: External stimuli response > temperature > cold response > ICE-CBF cold acclimation transcriptional cascade > transcription factor (ICE1/2) (1); External stimuli response > temperature > cold response > ICE-CBF cold acclimation transcriptional cascade > transcription factor (CBF/DREB1) (2)
